# Avibacterium paragallinarum ADL-AP15

Carbohydrate-active enzymes of this genome, by CAZy family (locus or protein name [GenBank protein]).
Taxonomy ID: 728
Lineage: cellular organisms; Bacteria; Pseudomonadati; Pseudomonadota; Gammaproteobacteria; Pasteurellales; Pasteurellaceae; Avibacterium
Glycoside Hydrolases (GH) in 15 proteins; GlycosylTransferases (GT) in 33 proteins; Polysaccharide Lyases (PL) in 2 proteins; Carbohydrate Esterases (CE) in 3 proteins; Carbohydrate-Binding Modules (CBM) in 4 proteins

GH3 (1): HHJ60_00610 (NagZ) [QJE13325.1]
GH19 (1): HHJ60_06710 [QJE14400.1]
GH23 (3): HHJ60_04265 [QJE13968.1]; HHJ60_01725 (MltF) [QJE13516.1]; HHJ60_09450 (MltC) [QJE14875.1]
GH31 (1): HHJ60_05155 [QJE14117.1]
GH32 (1): HHJ60_04435 [QJE13998.1]
GH77 (1): HHJ60_02915 (MalQ) [QJE13726.1]
GH102 (1): HHJ60_05050 (MltA) [QJE15336.1]
GH103 (1): HHJ60_04565 [QJE14022.1]
GH105 (1): HHJ60_05370 [QJE14156.1]
GH154 (1): HHJ60_05410 [QJE15340.1]
GHnc (1): HHJ60_00550 (MltG) [QJE13313.1]
GT2 (6): HHJ60_04570 [QJE14023.1]; HHJ60_04575 [QJE14024.1]; HHJ60_02860 [QJE13716.1]; HHJ60_07910 [QJE14609.1]; HHJ60_10275 [QJE15026.1]; HHJ60_07895 [QJE14606.1]
GT5 (1): HHJ60_02895 (GlgA) [QJE13722.1]
GT9 (5): HHJ60_03520 [QJE13832.1]; HHJ60_11040 [QJE15163.1]; HHJ60_10280 [QJE15027.1]; HHJ60_11300 (WaaF) [QJE15209.1]; HHJ60_11305 (RfaC) [QJE15210.1]
GT10 (1): HHJ60_08685 (fragment) [QJE14747.1]
GT19 (1): HHJ60_07755 (LpxB) [QJE14581.1]
GT25 (4): HHJ60_04585 [QJE14026.1]; HHJ60_00120 [QJE13244.1]; HHJ60_03525 [QJE13833.1]; HHJ60_03530 [QJE15317.1]
GT28 (1): HHJ60_05570 (MurG) [QJE14194.1]
GT30 (1): HHJ60_10860 [QJE15133.1]
GT32 (1): HHJ60_00250 [QJE13266.1]
GT35 (1): HHJ60_02890 [QJE13721.1]
GT45 (1): HHJ60_07900 [QJE14607.1]
GT51 (3): HHJ60_04275 (MtgA) [QJE13970.1]; HHJ60_04985 (MrcB) [QJE14087.1]; HHJ60_01645 [QJE13501.1]
GT80 (2): HHJ60_06635 [QJE14385.1]; HHJ60_06640 [QJE14386.1]
GT107+GT107 (1): HHJ60_07885 [QJE14604.1]
GT119 (2): HHJ60_05575 (FtsW) [QJE14195.1]; HHJ60_05745 (RodA) [QJE14225.1]
GT121 (1): HHJ60_08675 [QJE14746.1]
GT129 (1): HHJ60_04580 [QJE14025.1]
PL8 (2): HHJ60_06270 [QJE14318.1]; HHJ60_11235 [QJE15410.1]
CE9 (2): HHJ60_05340 (NagA) [QJE14150.1]; HHJ60_07860 (NagA) [QJE14600.1]
CE11 (1): HHJ60_05540 (LpxC) [QJE14188.1]
CBM48+GH13 (2): HHJ60_02910 (GlgB) [QJE13725.1]; HHJ60_02905 (GlgX) [QJE13724.1]
CBM50 (1): HHJ60_00850 [QJE13371.1]
CBM50+CBM50 (1): HHJ60_04455 [QJE14002.1]